Organism: Anoxybacillus mongoliensis. Proteins placed by automatic annotation (unreviewed entries).

Sub-pathway: sn-glycerol 3-phosphate from glycerol
Step 1 of 1: glycerol kinase (EC 2.7.1.30). Genes: glpK (HNR43_002134, A0A7W8JI80)
  glycerol + ATP = sn-glycerol 3-phosphate + ADP + H(+) [RHEA:21644]

Sub-pathway: glycerone phosphate from sn-glycerol 3-phosphate (anaerobic route)
Step 1 of 1: glycerol-3-phosphate dehydrogenase (EC 1.1.5.3). Genes: HNR43_001827 (A0A7W8JEZ3)
  a quinone + sn-glycerol 3-phosphate = dihydroxyacetone phosphate + a quinol [RHEA:18977]

Pathway: glycerol degradation via glycerol kinase pathway (polyol metabolism) in Anoxybacillus mongoliensis.
